# Caffeine metabolism - Mus musculus (house mouse)
KEGG pathway mmu00232
Organism: Mus musculus (house mouse) (Eukaryotes > Animals > Mammals > Rodents)
Class: Metabolism > Biosynthesis of other secondary metabolites

Reactions:
  Caffeine => 1,7-Dimethylxanthine. Caffeine + NADPH + Oxygen + H+ <=> 1,7-Dimethylxanthine + NADP+ + Formaldehyde + H2O (R07939, EC 1.14.14.1). Catalysed by cytochrome P450 family 1 subfamily A2: Cyp1a2 (13077).
  1-Methylxanthine => 1-Methyluric acid. 1-Methylxanthine + H2O + Oxygen <=> 1-Methyluric acid + Hydrogen peroxide (R07942, EC 1.17.3.2). Catalysed by xanthine dehydrogenase/oxidase: Xdh (22436).
  1,3,7-Trimethyluric acid => 3,6,8-Trimethylallantoin. 1,3,7-Trimethyluric acid + Oxygen + 2 H2O <=> 3,6,8-Trimethylallantoin + CO2 + Hydrogen peroxide (R07981, EC 1.7.3.3). Catalysed by urate oxidase: Uox (22262).
  1,7-Dimethylxanthine <=> 5-Acetylamino-6-formylamino-3-methyluracil (R07940, EC 2.3.1.5). Catalysed by arylamine N-acetyltransferase: Nat1 (17960), Nat2 (17961), Nat3 (17962).
  1,7-Dimethylxanthine <=> 1-Methylxanthine (R07943, EC 1.14.14.1). Catalysed by cytochrome P450 family 1 subfamily A2: Cyp1a2.
  1,7-Dimethylxanthine <=> 1,7-Dimethyluric acid (R07945, EC 1.14.14.1). Catalysed by cytochrome P450 family 1 subfamily A2: Cyp1a2.
  1,7-Dimethylxanthine => 1,7-Dimethyluric acid. 1,7-Dimethylxanthine + Oxygen + H2O <=> 1,7-Dimethyluric acid + Hydrogen peroxide (R07977, EC 1.17.3.2). Catalysed by xanthine dehydrogenase/oxidase: Xdh.
  Theobromine => 3,7-Dimethyluric acid. Theobromine + H2O + Oxygen <=> 3,7-Dimethyluric acid + Hydrogen peroxide (R07978, EC 1.17.3.2). Catalysed by xanthine dehydrogenase/oxidase: Xdh.
  7-Methylxanthine => 7-Methyluric acid. 7-Methylxanthine + Oxygen + H2O <=> 7-Methyluric acid + Hydrogen peroxide (R07979, EC 1.17.3.2). Catalysed by xanthine dehydrogenase/oxidase: Xdh.

Compounds on the reference map, across all species:
Glyoxylate; Xanthine; Xanthosine; Theophylline; Theobromine; Caffeine; 1,7-Dimethylxanthine; 7-Methylxanthosine; 7-Methylxanthine; 7-Methyluric acid; 1,7-Dimethyluric acid; 3-Methylxanthine; 1-Methylxanthine; 1-Methyluric acid; 3,7-Dimethyluric acid; 1,3,7-Trimethyluric acid; 3,6,8-Trimethylallantoin; N-Methylurea; N,N'-Dimethylurea; 5-Acetylamino-6-formylamino-3-methyluracil; 5-Acetylamino-6-amino-3-methyluracil; 1,3,7-Trimethyl-5-hydroxyisourate

Related pathways:
  Purine metabolism; Glyoxylate and dicarboxylate metabolism

References:
  Madyastha KM and Sridhar GR. A novel pathway for the metabolism of caffeine by a mixed culture consortium. Biochem Biophys Res Commun 249:178-81 (1998) PMID:9705852
  Mazzafera P. Catabolism of caffeine in plants and microorganisms. Front Biosci 9:1348-59 (2004) doi:10.2741/1339
  Nyeki A et al. Extractionless method for the simultaneous high-performance liquid chromatographic determination of urinary caffeine metabolites for N-acetyltransferase 2, cytochrome P450 1A2 and xanthine oxidase activity assessment. J Chromatogr B Biomed Sci Appl 755:73-84 (2001) doi:10.1016/S0378-4347(00)00616-2
  Ashihara H and Crozier A. Caffeine: a well known but little mentioned compound in plant science. Trends Plant Sci 6:407-13 (2001) doi:10.1016/S1360-1385(01)02055-6
  Yoneyama N et al. Substrate specificity of N-methyltransferase involved in purine alkaloids synthesis is dependent upon one amino acid residue of the enzyme. Mol Genet Genomics 275:125-35 (2006) doi:10.1007/s00438-005-0070-z
